Organism: Eragrostis curvula
Source: MapMan bin assignment (PLAZA 5.0)

Genes assigned to this bin (2):
- EJB05_45366
- EJB05_45397

MapMan bin: Nucleotide metabolism > deoxynucleotides > biosynthesis > ribonucleoside-diphosphate reductase heterodimer > small subunit
Identifier: 6.3.1.1.2
Parent bin: Nucleotide metabolism > deoxynucleotides > biosynthesis > ribonucleoside-diphosphate reductase heterodimer
